Protein modification > phosphorylation > TKL protein kinase superfamily > protein kinase (MAP3K-RAF)
Oryza sativa ssp. indica, MapMan bin assignment (PLAZA 5.0)

Identifier: 18.4.1.30
Parent bin: Protein modification > phosphorylation > TKL protein kinase superfamily

Genes assigned to this bin (41):
OsR498G0100026400.01, OsR498G0100357200.01, OsR498G0101624900.01, OsR498G0101745400.01, OsR498G0101987200.01, OsR498G0102498100.01, OsR498G0202861000.01, OsR498G0203068200.01, OsR498G0203233800.01, OsR498G0203312300.01, OsR498G0204225300.01, OsR498G0204275600.01, OsR498G0204756500.01, OsR498G0204902300.01, OsR498G0306131300.01, OsR498G0306473900.01, OsR498G0306628100.01, OsR498G0307037500.01, OsR498G0307269400.01, OsR498G0409252600.01, OsR498G0409261700.01, OsR498G0511194100.01, OsR498G0511394600.01, OsR498G0611724300.01, OsR498G0611940400.01,
OsR498G0612142700.01, OsR498G0613026300.01, OsR498G0613057100.01, OsR498G0613118900.01, OsR498G0613327700.01, OsR498G0714165300.01, OsR498G0714289000.01, OsR498G0714811200.01, OsR498G0815030200.01, OsR498G0815462500.01, OsR498G0917897100.01, OsR498G0917964200.01, OsR498G1221004600.01, OsR498G1221884500.01, OsR498G1222027100.01, OsR498G1222069500.01
